Organism: Arabidopsis thaliana
Source: MapMan bin assignment (MapMan store resource 532)

Subgroup 1 (14):
- ROPGEF1 (rho guanyl-nucleotide exchange factor 1)
- ROPGEF10 (ROP uanine nucleotide exchange factor 10)
- ROPGEF11 (rop guanine nucleotide exchange factor-like protein)
- ROPGEF12 (RHO guanyl-nucleotide exchange factor 12)
- ROPGEF13 (RHO guanyl-nucleotide exchange factor 13)
- ROPGEF14 (RHO guanyl-nucleotide exchange factor 14)
- ROPGEF2 (RHO guanyl-nucleotide exchange factor 2)
- ROPGEF3 (RHO guanyl-nucleotide exchange factor 3)
- ROPGEF4 (RHO guanyl-nucleotide exchange factor 4)
- ROPGEF5 (ROP guanine nucleotide exchange factor 5)
- ROPGEF6 (ROP (rho of plants) guanine nucleotide exchange factor 6)
- ROPGEF7 (RHO guanyl-nucleotide exchange factor 7)
- ROPGEF8 (RHO guanyl-nucleotide exchange factor 8)
- ROPGEF9 (RHO guanyl-nucleotide exchange factor 9)

Subgroup 2 (1):
- SPK1 (guanyl-nucleotide exchange factors;GTPase binding;GTP binding protein)

Subgroup 3 (1):
- SWAP70 (Pleckstrin homology (PH) domain-containing protein)

MapMan bin: Multi-process regulation > ROP-GTPase regulatory system > RopGEF guanine nucleotide exchange factor activities
Identifier: 27.5.3
Parent bin: Multi-process regulation > ROP-GTPase regulatory system
Child terms with annotated genes: Multi-process regulation > ROP-GTPase regulatory system > RopGEF guanine nucleotide exchange factor activities > exchange factor (PRONE) (14); Multi-process regulation > ROP-GTPase regulatory system > RopGEF guanine nucleotide exchange factor activities > exchange factor (SPIKE) (1); Multi-process regulation > ROP-GTPase regulatory system > RopGEF guanine nucleotide exchange factor activities > exchange factor (SWAP70) (1)
